XMP biosynthesis via salvage pathway in Acinetobacter kookii

Class: Purine metabolism. Proteins placed by automatic annotation (unreviewed entries).

Sub-pathway: XMP from xanthine
Step 1 of 1: xanthine phosphoribosyltransferase (EC 2.4.2.22). Genes: xpt (SAMN05421732_1183, A0A1G6Q7T3)
  XMP + diphosphate = xanthine + 5-phospho-alpha-D-ribose 1-diphosphate [RHEA:10800]
